Ubiquinone biosynthesis in Zhongshania antarctica

Class: Cofactor biosynthesis. Proteins placed by automatic annotation (unreviewed entries).

Member: chorismate lyase (EC 4.1.3.40). Genes: ubiC (HNQ57_000981, A0A840R2N6)
  chorismate = 4-hydroxybenzoate + pyruvate [RHEA:16505]
Member: 4-hydroxybenzoate polyprenyltransferase (EC 2.5.1.39). Genes: ubiA (HNQ57_000980, A0A840R0T8)
  all-trans-octaprenyl diphosphate + 4-hydroxybenzoate = 4-hydroxy-3-(all-trans-octaprenyl)benzoate + diphosphate [RHEA:27782]
Member: 2-methoxy-6-polyprenyl-1,4-benzoquinol methylase (EC 2.1.1.201); demethylmenaquinone methyltransferase (EC 2.1.1.163). Genes: ubiE (HNQ57_002857, A0A840R6S6)
  a 2-methoxy-6-(all-trans-polyprenyl)benzene-1,4-diol + S-adenosyl-L-methionine = a 5-methoxy-2-methyl-3-(all-trans-polyprenyl)benzene-1,4-diol + S-adenosyl-L-homocysteine + H(+) [RHEA:28286]
  a 2-demethylmenaquinol + S-adenosyl-L-methionine = a menaquinol + S-adenosyl-L-homocysteine + H(+) [RHEA:42640]
Member: 4-hydroxy-3-polyprenylbenzoate decarboxylase (EC 4.1.1.98). Genes: ubiD (HNQ57_002070, A0A840R5V2)
  a 4-hydroxy-3-(all-trans-polyprenyl)benzoate + H(+) = a 2-(all-trans-polyprenyl)phenol + CO2 [RHEA:41680]
Member: 3-demethylubiquinol 3-O-methyltransferase (EC 2.1.1.64); 2-polyprenyl-6-hydroxyphenol methylase (EC 2.1.1.222). Genes: ubiG (HNQ57_001408, A0A840R259)
  a 3-demethylubiquinol + S-adenosyl-L-methionine = a ubiquinol + S-adenosyl-L-homocysteine + H(+) [RHEA:44380]
  a 3-(all-trans-polyprenyl)benzene-1,2-diol + S-adenosyl-L-methionine = a 2-methoxy-6-(all-trans-polyprenyl)phenol + S-adenosyl-L-homocysteine + H(+) [RHEA:31411]
Member: 3-demethoxyubiquinol 3-hydroxylase (EC 1.14.99.60). Genes: coq7 (HNQ57_002970, A0A840R8J1)
  a 5-methoxy-2-methyl-3-(all-trans-polyprenyl)benzene-1,4-diol + AH2 + O2 = a 3-demethylubiquinol + A + H2O [RHEA:50908]
Other members. Genes: HNQ57_000716 (A0A840R0B9), HNQ57_000715 (A0A840R1L3), ubiK (HNQ57_002047, A0A840R3J9), ubiB (HNQ57_002855, A0A840R5S0), ubiJ (HNQ57_002856, A0A840R7W8)
